Pathway: Homologous recombination - Azoarcus sp. DD4
KEGG pathway azr03440
Organism: Azoarcus sp. DD4 (Prokaryotes > Bacteria > Betaproteobacteria > Azoarcus)
Derived from the reference map by orthology, which does not show that the pathway is active here.
Class: Genetic Information Processing > Replication and repair

Genes:
  recJ (CJ010_09285): single-stranded-DNA-specific exonuclease RecJ [K07462; EC 3.1.-.-]
  CJ010_23430: single-stranded DNA-binding protein [K03111]
  CJ010_10740: single-stranded DNA-binding protein [K03111]
  CJ010_20660: single-stranded DNA-binding protein [K03111]
  CJ010_10165: DNA repair protein RecO [K03584]
  CJ010_05740: recombination protein RecR [K06187]
  recA (CJ010_03405): recombinase RecA [K03553]
  CJ010_21810: DNA polymerase I [K02335; EC 2.7.7.7]
  CJ010_03880: Holliday junction branch migration protein RuvA [K03550]
  CJ010_03875: Holliday junction branch migration DNA helicase RuvB [K03551; EC 5.6.2.4]
  CJ010_03745: crossover junction endodeoxyribonuclease RuvC [K01159; EC 3.1.21.10]
  CJ010_03255: ATP-dependent DNA helicase RecG [K03655; EC 5.6.2.4]
  recB (CJ010_24195): exodeoxyribonuclease V subunit beta [K03582; EC 3.1.11.5]
  recC (CJ010_24265): exodeoxyribonuclease V subunit gamma [K03583; EC 3.1.11.5]
  recD (CJ010_24190): exodeoxyribonuclease V subunit alpha [K03581; EC 3.1.11.5]
  CJ010_19755: DNA polymerase III subunit alpha [K02337; EC 2.7.7.7]
  CJ010_00010: DNA polymerase III subunit beta [K02338; EC 2.7.7.7]
  CJ010_05730: DNA polymerase III subunit gamma/tau [K02343; EC 2.7.7.7]
  CJ010_19800: DNA polymerase III subunit delta [K02340; EC 2.7.7.7]
  holB (CJ010_09835): DNA polymerase III subunit delta' [K02341; EC 2.7.7.7]
  CJ010_00395: DNA polymerase III subunit epsilon [K02342; EC 2.7.7.7]
  CJ010_13135: DNA polymerase III subunit epsilon [K02342; EC 2.7.7.7]
  CJ010_24735: ethanolamine utilization protein [K02342; EC 2.7.7.7]
  CJ010_15105: DNA polymerase III subunit epsilon [K02342; EC 2.7.7.7]
  CJ010_13940: DNA polymerase III subunit epsilon [K02342; EC 2.7.7.7]
  CJ010_18185: DNA polymerase III subunit chi [K02339; EC 2.7.7.7]
  CJ010_24935: primosomal protein N' [K04066; EC 5.6.2.4]
  priB (CJ010_04480): primosomal replication protein N [K02686]
